Lipoprotein biosynthesis (diacylglyceryl transfer) in Methylophaga thiooxydans DMS010

Class: Protein modification. Proteins placed by automatic annotation (unreviewed entries).

Member: phosphatidylglycerol--prolipoprotein diacylglyceryl transferase (EC 2.5.1.145). Genes: lgt (MDMS009_1513, C0N5H6)
  L-cysteinyl-[prolipoprotein] + a 1,2-diacyl-sn-glycero-3-phospho-(1'-sn-glycerol) = an S-1,2-diacyl-sn-glyceryl-L-cysteinyl-[prolipoprotein] + sn-glycerol 1-phosphate + H(+) [RHEA:56712]
